One subsystem of KBase model GCF_000092185.1, a genome-scale metabolic model of Thermosphaera aggregans DSM 11486: 5 reactions.
The model file names no subsystems; reactions are grouped by the subsystem or pathway that their identifiers have in BiGG, VMH, KEGG or MetaCyc, so a group may be only a fragment of its pathway.

reaction | equation | compartment | EC | gene rule | PMID
nitrous-oxide:NAD+ oxidoreductase | H2O + NAD + Nitrous oxide -> NADH + H+ + 2 NO | cytosol | 1.7.1.14 | - | -
nitric oxide, NAD(P)H2:oxygen oxidoreductase | NADH + 2 O2 + 2 NO -> NAD + H+ + 2 Nitrate | cytosol | 1.14.12.17 | - | -
ammonia:ferricytochrome-c oxidoreductase | 2 H2O + NH3 + 6 Cytochrome c3+ -> 8 H+ + Nitrite + 6 Cytochrome c2+ | cytosol | 1.7.2.2 | - | -
Nitrite reductase (NAD(P)H) | 3 NADPH + 5 H+ + Nitrite -> 2 H2O + 3 NADP + NH3 | cytosol | 1.7.1.4 | - | -
reduced ferredoxin:dinitrogen oxidoreductase (ATP-hydrolysing) | 16 ADP + 16 Phosphate + 2 NH3 + 6 H+ + 8 Oxidizedferredoxin + H2 -> 16 H2O + 16 ATP + N2 + 8 Reducedferredoxin | cytosol | 1.18.6.1 | - | -

Subsystem: Nitrogen metabolism